Organism: Glycine max
Source: MapMan bin assignment (MapMan store resource 533)

Genes assigned to this bin (10):
GH3 LOC100776488 LOC100779307 LOC100783196 LOC100790923 LOC100803737 LOC100806653 LOC100818961 LOC100819603 LOC100819676

MapMan bin: Phytohormone action > auxin > conjugation and degradation > indole-3-acetic acid-amido synthetase
Identifier: 11.2.3.1
Parent bin: Phytohormone action > auxin > conjugation and degradation
